Phosphotransferase system (PTS) - Crossiella sp. CA-258035
KEGG pathway cros02060
Organism: Crossiella sp. CA-258035 (Prokaryotes > Bacteria > Actinomycetota > Crossiella)
Projected from a reference pathway through KEGG orthologs, so not all of it need apply to this organism.
Class: Environmental Information Processing > Membrane transport

## Interactions and regulation (reference wiring, genes placed by orthology)
  N8J89_41480 [ptsI] activates N8J89_28680 [ptsH] by phosphorylation.
  N8J89_28680 [ptsH] activates N8J89_28660 [crr] and N8J89_28675 [nagE] by phosphorylation.
  N8J89_28660 [crr] is linked to D-Glucose 6-phosphate (relation type not given).
  N8J89_28675 [nagE] is linked to N-Acetyl-D-glucosamine 6-phosphate (relation type not given).
  N8J89_28660 [crr] is linked to Maltose 6'-phosphate/D-Glucose 6-phosphate (relation type not given).
  N8J89_28660 [crr] is linked to Arbutin 6-phosphate/Salicin 6-phosphate/6-Phospho-beta-D-glucosyl-(1,4)-D-glucose (relation type not given).
  N8J89_28660 [crr] is linked to N-Acetylmuramic acid 6-phosphate (relation type not given).
  N8J89_28660 [crr] is linked to alpha,alpha'-Trehalose 6-phosphate (relation type not given).
  D-Glucose is linked to N8J89_28660 [crr] (relation type not given).
  N8J89_22910 [fruK]/N8J89_39325 [fruK] is linked to beta-D-Fructose 1,6-bisphosphate (relation type not given).
  N-Acetyl-D-glucosamine is linked to N8J89_28675 [nagE] (relation type not given).
  Maltose/D-Glucose is linked to N8J89_28660 [crr] (relation type not given).
  Arbutin/Salicin/Cellobiose is linked to N8J89_28660 [crr] (relation type not given).
  alpha,alpha-Trehalose is linked to N8J89_28660 [crr] (relation type not given).
  N-Acetylmuramate is linked to N8J89_28660 [crr] (relation type not given).

## Genes
  N8J89_41480: PEP-utilizing enzyme [K08483; EC 2.7.3.9]
  N8J89_28680: HPr family phosphocarrier protein [K02784]
  N8J89_28660: PTS glucose transporter subunit IIA [K02777; EC 2.7.1.-]
  N8J89_28675: PTS transporter subunit EIIC [K02804; EC 2.7.1.193]
  N8J89_22910: PfkB family carbohydrate kinase [K00882; EC 2.7.1.56]
  N8J89_39325: 1-phosphofructokinase family hexose kinase [K00882; EC 2.7.1.56]
